L-lysine biosynthesis via DAP pathway in Streptomyces mutabilis

Class: Amino-acid biosynthesis. Proteins placed by automatic annotation (unreviewed entries).

Sub-pathway: (S)-tetrahydrodipicolinate from L-aspartate
Step 1 of 4: aspartate kinase (EC 2.7.2.4). Genes: FM21_01205 (A0A086N0Z2)
  L-aspartate + ATP = 4-phospho-L-aspartate + ADP [RHEA:23776]
Step 2 of 4: aspartate-semialdehyde dehydrogenase (EC 1.2.1.11). Genes: asd (FM21_01210, A0A086N0Z3), asd (FM21_05005, A0A086N2Y1)
  L-aspartate 4-semialdehyde + phosphate + NADP(+) = 4-phospho-L-aspartate + NADPH + H(+) [RHEA:24284]
Step 3 of 4: 4-hydroxy-tetrahydrodipicolinate synthase (EC 4.3.3.7). Genes: dapA (FM21_21365, A0A086MWU6), dapA (FM21_08570, A0A086N4T1)
  L-aspartate 4-semialdehyde + pyruvate = (2S,4S)-4-hydroxy-2,3,4,5-tetrahydrodipicolinate + H2O + H(+) [RHEA:34171]
Step 4 of 4: 4-hydroxy-tetrahydrodipicolinate reductase (EC 1.17.1.8). Genes: dapB (FM21_21390, A0A086MWV1)
  (S)-2,3,4,5-tetrahydrodipicolinate + NADP(+) + H2O = (2S,4S)-4-hydroxy-2,3,4,5-tetrahydrodipicolinate + NADPH + H(+) [RHEA:35331]
  (S)-2,3,4,5-tetrahydrodipicolinate + NAD(+) + H2O = (2S,4S)-4-hydroxy-2,3,4,5-tetrahydrodipicolinate + NADH + H(+) [RHEA:35323]

Sub-pathway: LL-2,6-diaminopimelate from (S)-tetrahydrodipicolinate (succinylase route)
Step 1 of 3: 2,3,4,5-tetrahydropyridine-2,6-dicarboxylate N-succinyltransferase (EC 2.3.1.117). Genes: dapD (FM21_08555, A0A086N4S8)
  (S)-2,3,4,5-tetrahydrodipicolinate + succinyl-CoA + H2O = (S)-2-succinylamino-6-oxoheptanedioate + CoA [RHEA:17325]

Sub-pathway: DL-2,6-diaminopimelate from LL-2,6-diaminopimelate
Step 1 of 1: diaminopimelate epimerase (EC 5.1.1.7). Genes: dapF (FM21_21130, A0A086MWQ7)
  (2S,6S)-2,6-diaminopimelate = meso-2,6-diaminopimelate [RHEA:15393]

Sub-pathway: L-lysine from DL-2,6-diaminopimelate
Step 1 of 1: diaminopimelate decarboxylase (EC 4.1.1.20). Genes: lysA (FM21_23125, A0A086MXS2)
  meso-2,6-diaminopimelate + H(+) = L-lysine + CO2 [RHEA:15101]
